# Solute transport > carrier-mediated transport > APC superfamily > AAAP family

Organism: Tarenaya hassleriana
Source: MapMan bin assignment (PLAZA 5.0)

Solute transport > carrier-mediated transport > APC superfamily > AAAP family > amino acid transporter (AAP) (6):
THA.LOC104825804, THA.LOC104805017, THA.LOC104812088, THA.LOC104806826, THA.LOC104823684, THA.LOC104818416

Solute transport > carrier-mediated transport > APC superfamily > AAAP family > amino acid transporter (LHT) (11):
THA.LOC104800088, THA.LOC104805342, THA.LOC104802385, THA.LOC104807683, THA.LOC104820180, THA.LOC104821958, THA.LOC104807902, THA.LOC104823969, THA.LOC104813199, THA.LOC104821172, THA.LOC104805965

Solute transport > carrier-mediated transport > APC superfamily > AAAP family > proline transporter (ProT) (2):
THA.LOC104809611 THA.LOC104810057

Solute transport > carrier-mediated transport > APC superfamily > AAAP family > amino acid transporter (ANT) (3):
- THA.LOC104819159
- THA.LOC104824735
- THA.LOC104826785

Solute transport > carrier-mediated transport > APC superfamily > AAAP family > auxin transporter (AUX/LAX) (9):
- THA.LOC104800185
- THA.LOC104804095
- THA.LOC104805810
- THA.LOC104806602
- THA.LOC104810081
- THA.LOC104810082
- THA.LOC104810134
- THA.LOC104823287
- THA.LOC104823384

Solute transport > carrier-mediated transport > APC superfamily > AAAP family > gamma-aminobutyric acid transporter (GAT) (2):
THA.LOC104809340, THA.LOC104800560

Solute transport > carrier-mediated transport > APC superfamily > AAAP family > solute transporter (AAAP) (9):
THA.LOC104810135, THA.LOC104816261, THA.LOC104816260, THA.LOC104805536, THA.LOC104825222, THA.LOC104823877, THA.LOC104812461, THA.LOC104822358, THA.LOC104824400

Identifier: 24.2.3.4
Parent bin: Solute transport > carrier-mediated transport > APC superfamily
Child terms with annotated genes: Solute transport > carrier-mediated transport > APC superfamily > AAAP family > amino acid transporter (AAP) (6); Solute transport > carrier-mediated transport > APC superfamily > AAAP family > amino acid transporter (LHT) (11); Solute transport > carrier-mediated transport > APC superfamily > AAAP family > proline transporter (ProT) (2); Solute transport > carrier-mediated transport > APC superfamily > AAAP family > amino acid transporter (ANT) (3); Solute transport > carrier-mediated transport > APC superfamily > AAAP family > auxin transporter (AUX/LAX) (9); Solute transport > carrier-mediated transport > APC superfamily > AAAP family > gamma-aminobutyric acid transporter (GAT) (2); Solute transport > carrier-mediated transport > APC superfamily > AAAP family > solute transporter (AAAP) (9)
